EMBL GEMs Flavobacterium indicum GPTSA100 9 DSM 17447: Nitrogen metabolism
Organism: Flavobacterium indicum GPTSA100 9 DSM 17447
4 reactions and 3 genes.
The model file names no subsystems; reactions are grouped by the subsystem or pathway that their identifiers have in BiGG, VMH, KEGG or MetaCyc, so a group may be only a fragment of its pathway.

1. GLYCL 2, EC 2.1.2.10
   CO2 + 5,10-Methylenetetrahydrofolate + NADH + Ammonium => Glycine + NAD+ + 5,6,7,8-Tetrahydrofolate  (cytosol)
   Genes: WP_014387942.1

2. Carboxylic acid dissociation
   CO2 + H2O <=> Carbonic acid  (cytosol)
   Genes: WP_014388182.1 or WP_014388183.1

3. Nitrite Reductase (Ubiquinole-8, periplasm)
   3 Ubiquinol-8 [cytosol] + 2 H+ [periplasm] + Nitrite [periplasm] => 3 Ubiquinone-8 [cytosol] + 2 H2O [periplasm] + Ammonium [periplasm]

4. Nitrite Reductase (Menaquinole-8, periplasm)
   3 Menaquinol 8 [cytosol] + 2 H+ [periplasm] + Nitrite [periplasm] => 3 Menaquinone 8 [cytosol] + 2 H2O [periplasm] + Ammonium [periplasm]